Path2Models BMID000000142260: beta-Alanine metabolism
Organism: Candidatus Nitrosopumilus koreensis AR1
1 reaction and 1 gene.
The model assigns no subsystems; reactions are grouped by the KEGG pathway of their KEGG reaction, so a group may be only a fragment of its pathway. Arrows are two-way because the pipeline did not curate directions.

1. 5,6-Dihydrouracil amidohydrolase, EC 3.5.2.2
   H2O + 5,6-dihydrouracil ⇌ H(+) + N-carbamoyl-beta-alaninate  (intracellular)
   Genes: NKOR_RS00905